MapMan bin: Amino acid metabolism > biosynthesis > pyruvate family > pyruvate-derived amino acids
Species: Oryza brachyantha
Database: MapMan bin assignment (PLAZA 5.0)
Identifier: 4.1.3.2
Parent bin: Amino acid metabolism > biosynthesis > pyruvate family
Child terms with annotated genes: Amino acid metabolism > biosynthesis > pyruvate family > pyruvate-derived amino acids > acetolactate synthase complex (4); Amino acid metabolism > biosynthesis > pyruvate family > pyruvate-derived amino acids > ketol-acid reductoisomerase (2); Amino acid metabolism > biosynthesis > pyruvate family > pyruvate-derived amino acids > dihydroxy-acid dehydratase (1); Amino acid metabolism > biosynthesis > pyruvate family > pyruvate-derived amino acids > valine/leucine/isoleucine aminotransferase (4); Amino acid metabolism > biosynthesis > pyruvate family > pyruvate-derived amino acids > leucine (5)

Amino acid metabolism > biosynthesis > pyruvate family > pyruvate-derived amino acids > acetolactate synthase complex (4):
- OB11G16900
- OB02G25740
- OB04G17750
- OB0054G10070

Amino acid metabolism > biosynthesis > pyruvate family > pyruvate-derived amino acids > ketol-acid reductoisomerase (2):
LOC102709503, OB05G34140

Amino acid metabolism > biosynthesis > pyruvate family > pyruvate-derived amino acids > dihydroxy-acid dehydratase (1):
- LOC102723074 (dihydroxy-acid dehydratase, chloroplastic)

Amino acid metabolism > biosynthesis > pyruvate family > pyruvate-derived amino acids > valine/leucine/isoleucine aminotransferase (4):
OB03G19560, LOC102712203, OB03G10480, LOC102707583

Amino acid metabolism > biosynthesis > pyruvate family > pyruvate-derived amino acids > leucine (5):
OB02G33680 LOC102700224 OB02G11900 OB11G12130 OB12G12610
